16bestgem Saccharina latissima FEMALE: ubiquinol-9 biosynthesis (eukaryotic)
Organism: Saccharina latissima
4 reactions and 17 genes.

reaction | equation | compartment | EC | gene rule | PMID
2-octaprenyl-3-methyl-5-hydroxy-6-methoxy-1,4-benzoquinone methyltransferase | S-adenosyl-L-methionine + 3-demethylubiquinol-9 -> H+ + ubiquinol-9 + S-adenosyl-L-homocysteine | cytosol | - | (S_latissima_F_contig2847_8879_1) or (S_latissima_F_contig155_3815_1) or (S_latissima_F_contig147_3409_1) | -
solanesyl-diphosphate:4-hydroxybenzoate nonaprenyltransferase | all-trans-nonaprenyl diphosphate + 4-Hydroxybenzoate -> 4-hydroxy-3-nonaprenylbenzoate + diphosphate | cytosol | - | (S_latissima_F_contig441_11803_1) or (S_latissima_F_contig441_11804_1) or (S_latissima_F_contig230_7153_1) | -
RXN-9242 | S-adenosyl-L-methionine + 2-methoxy-6-all trans-nonaprenyl-1,4-benzoquinol -> H+ + 6-methoxy-3-methyl-2-all-trans-nonaprenyl-1,4-benzoquinol + S-adenosyl-L-homocysteine | cytosol | - | (S_latissima_F_contig1173_1374_1) or (S_latissima_F_contig1322_2447_1) or (S_latissima_F_contig688_14683_1) or (S_latissima_F_contig446_11849_1) or (S_latissima_F_contig930_17080_1) or (S_latissima_F_contig1055_477_1) or (S_latissima_F_contig518_12858_1) or (S_latissima_F_contig833_16224_1) or (S_latissima_F_contig102_183_1 and S_latissima_F_contig1413_3029_1) | -
nonaprenyldihydroxybenzoate methyltransferase | S-adenosyl-L-methionine + 3,4-dihydroxy-5-all-trans-nonaprenylbenzoate -> H+ + 3-methoxy-4-hydroxy-5-all-trans-nonaprenylbenzoate + S-adenosyl-L-homocysteine | cytosol | - | (S_latissima_F_contig155_3815_1) or (S_latissima_F_contig1199_1540_1) | -

Genes: S_latissima_F_contig2847_8879_1, S_latissima_F_contig155_3815_1, S_latissima_F_contig147_3409_1, S_latissima_F_contig441_11803_1, S_latissima_F_contig441_11804_1, S_latissima_F_contig230_7153_1, S_latissima_F_contig1173_1374_1, S_latissima_F_contig1322_2447_1, S_latissima_F_contig688_14683_1, S_latissima_F_contig446_11849_1, S_latissima_F_contig930_17080_1, S_latissima_F_contig1055_477_1, S_latissima_F_contig518_12858_1, S_latissima_F_contig833_16224_1, S_latissima_F_contig102_183_1, S_latissima_F_contig1413_3029_1, S_latissima_F_contig1199_1540_1